Murein Recycling in Azospirillum thiophilum BV S
Subsystem of EMBL GEMs Azospirillum thiophilum BV S, a genome-scale metabolic model of Azospirillum thiophilum BV S. It holds 30 reactions and 25 genes.
The model file names no subsystems; reactions are grouped by the subsystem or pathway that their identifiers have in BiGG, VMH, KEGG or MetaCyc, so a group may be only a fragment of its pathway.

1. D-alanine-D-alanine dipeptidase (ALAALAD), EC 3.4.13.22
   D-Alanyl-D-alanine + H2O -> 2 D-Alanine  (cytosol)
   Genes: WP_045581365.1

2. Murein D,D-endopeptidase (murein5px4p) (periplasm) (MDDEP3pp)
   H2O + Two disacharide linked murein units, pentapeptide crosslinked tetrapeptide (A2pm->D-ala) (middle of chain) -> Two linked disacharide pentapeptide and tetrapeptide murein units (uncrosslinked, middle of chain)  (periplasm)
   Genes: WP_052709911.1 or WP_082109107.1

3. Murein D,D-endopeptidase (murein4px4px4p) (periplasm) (MDDEP4pp)
   H2O + Three disacharide linked murein units (tetrapeptide crosslinked tetrapeptide (A2pm->D-ala) & tetrapeptide corsslinked tetrapeptide (A2pm->D-ala)) (middle of chain) -> Three disacharide linked murein units (tetrapeptide crosslinked tetrapeptide (A2pm->D-ala), one uncrosslinked tetrapaptide) (middle of chain)  (periplasm)
   Genes: WP_052709911.1 or WP_082109107.1

4. Murein lytic transglycosylase (murein4px4p4p) (periplasm) (MLTGY4pp)
   Three disacharide linked murein units (tetrapeptide crosslinked tetrapeptide (A2pm->D-ala), one uncrosslinked tetrapaptide) (middle of chain) -> N-Acetyl-D-glucosamine(anhydrous)N-Acetylmuramyl-tetrapeptide + Two disacharide linked murein units, tetrapeptide corsslinked tetrapeptide (A2pm->D-ala) (middle of chain)  (periplasm)
   Genes: WP_045580183.1 or WP_045580297.1 or WP_045581325.1 or WP_045582028.1 or WP_082108952.1 or WP_082109086.1 or WP_082109303.1

5. N-Acetyl-D-glucosamine(anhydrous)N-Acetylmuramyl-tetrapeptide amidase (periplasm) (AGM4PApp)
   N-Acetyl-D-glucosamine(anhydrous)N-Acetylmuramyl-tetrapeptide + H2O -> L-alanine-D-glutamate-meso-2,6-diaminoheptanedioate-D-alanine + N-Acetyl-D-glucosamine(anhydrous)N-Acetylmuramic acid  (periplasm)
   Genes: WP_045581773.1 or WP_045584608.1

6. Tetrapeptide (LalaDgluMdapDala) transport via ABC system (periplasm) (4PEPTabcpp)
   ATP [cytosol] + H2O [cytosol] + L-alanine-D-glutamate-meso-2,6-diaminoheptanedioate-D-alanine [periplasm] -> L-alanine-D-glutamate-meso-2,6-diaminoheptanedioate-D-alanine [cytosol] + ADP [cytosol] + H+ [cytosol] + Phosphate [cytosol]

7. Tetrapeptide L,D-carboxypeptidase (4PCP)
   L-alanine-D-glutamate-meso-2,6-diaminoheptanedioate-D-alanine + H2O -> L-alanine-D-glutamate-meso-2,6-diaminoheptanedioate + D-Alanine  (cytosol)

8. L-alanyl-gamma-D-glutamyl-meso-diaminopimelate hydrolase (LADGMDH)
   L-alanine-D-glutamate-meso-2,6-diaminoheptanedioate + H2O -> Meso-2,6-Diaminoheptanedioate + L-alanine-D-glutamate  (cytosol)

9. L-alanyl-gamma-glutamate epimerase (ALAGLUE), EC 5.1.1.20
   L-alanine-D-glutamate <-> L-alanine-L-glutamate  (cytosol)
   Genes: WP_045582637.1

10. L-alanyl-gamma-L-glutamate peptidase (LALGP), EC 3.4.13.18
   L-alanine-L-glutamate + H2O -> L-Alanine + L-Glutamate  (cytosol)

11. UDP-N-acetylmuramate:L-alanyl-gamma-D-glutamyl-meso-diaminopimelate ligase (UM3PL)
   L-alanine-D-glutamate-meso-2,6-diaminoheptanedioate + ATP + UDP-N-acetylmuramate -> ADP + H+ + Phosphate + UDP-N-acetylmuramoyl-L-alanyl-D-gamma-glutamyl-meso-2,6-diaminopimelate  (cytosol)

12. GlcNAc-anhMurNAc transport in via proton symport (periplasm) (AGMt2pp)
   N-Acetyl-D-glucosamine(anhydrous)N-Acetylmuramic acid [periplasm] + H+ [periplasm] -> N-Acetyl-D-glucosamine(anhydrous)N-Acetylmuramic acid [cytosol] + H+ [cytosol]
   Genes: WP_045584065.1 or WP_045584222.1

13. N-Acetyl-D-glucosamine(anhydrous)N-Acetylmuramyl beta -1,4-N-acetylglucosaminidase (AGMH)
   N-Acetyl-D-glucosamine(anhydrous)N-Acetylmuramic acid + H2O -> N-Acetyl-D-glucosamine + 1,6-anhydrous-N-Acetylmuramate  (cytosol)
   Genes: WP_045584406.1

14. N-acetylglucosamine kinase (ACGAMK), EC 2.7.1.59
   N-Acetyl-D-glucosamine + ATP -> N-Acetyl-D-glucosamine 6-phosphate + ADP + H+  (cytosol)

15. 1,6-anhydrous-N-Acetylmuramate kinase (ANHMK)
   1,6-anhydrous-N-Acetylmuramate + ATP + H2O -> N-acetylmuramate 6-phosphate + ADP + H+  (cytosol)
   Genes: WP_045580931.1

16. GlcNAc-anhMurNAc tetrapeptide transport in via proton symport (periplasm) (AGM4Pt2pp)
   N-Acetyl-D-glucosamine(anhydrous)N-Acetylmuramyl-tetrapeptide [periplasm] + H+ [periplasm] -> N-Acetyl-D-glucosamine(anhydrous)N-Acetylmuramyl-tetrapeptide [cytosol] + H+ [cytosol]
   Genes: WP_045584065.1 or WP_045584222.1

17. N-Acetyl-D-glucosamine(anhydrous)N-Acetylmuramyl-tetrapeptide amidase (AGM4PA)
   N-Acetyl-D-glucosamine(anhydrous)N-Acetylmuramyl-tetrapeptide + H2O -> L-alanine-D-glutamate-meso-2,6-diaminoheptanedioate-D-alanine + N-Acetyl-D-glucosamine(anhydrous)N-Acetylmuramic acid  (cytosol)
   Genes: WP_045580686.1

18. N-Acetyl-D-glucosamine(anhydrous)N-Acetylmuramyl-tetrapeptide beta -1,4-N-acetylglucosaminidase (AGM4PH)
   N-Acetyl-D-glucosamine(anhydrous)N-Acetylmuramyl-tetrapeptide + H2O -> N-Acetyl-D-glucosamine + 1,6-anhydrous-N-Acetylmuramyl-tetrapeptide  (cytosol)
   Genes: WP_045584406.1

19. Anhydrous-N-Acetylmuramyl-tetrapeptide amidase (AM4PA)
   1,6-anhydrous-N-Acetylmuramyl-tetrapeptide + H2O -> L-alanine-D-glutamate-meso-2,6-diaminoheptanedioate-D-alanine + 1,6-anhydrous-N-Acetylmuramate  (cytosol)
   Genes: WP_045580686.1

20. Murein D,D-endopeptidase (murein4px4p) (periplasm) (MDDEP1pp)
   H2O + Two disacharide linked murein units, tetrapeptide corsslinked tetrapeptide (A2pm->D-ala) (middle of chain) -> Two linked disacharide tetrapeptide murein units (uncrosslinked, middle of chain)  (periplasm)
   Genes: WP_052709911.1 or WP_082109107.1

21. Murein lytic transglycosylase (murein4p4p) (periplasm) (MLTGY1pp)
   Two linked disacharide tetrapeptide murein units (uncrosslinked, middle of chain) -> 2 N-Acetyl-D-glucosamine(anhydrous)N-Acetylmuramyl-tetrapeptide  (periplasm)
   Genes: WP_045580183.1 or WP_045580297.1 or WP_045581325.1 or WP_045582028.1 or WP_082108952.1 or WP_082109086.1 or WP_082109303.1

22. Murein L,D-endopeptidase (murein3px3p) (periplasm) (MLDEP1pp)
   H2O + Two disacharide linked murein units, tripeptide crosslinked tripeptide (A2pm->A2pm) (middle of chain) -> Two linked disacharide tripeptide murein units (uncrosslinked, middle of chain)  (periplasm)
   Genes: WP_045580140.1 or WP_045580461.1 or WP_045581383.1 or WP_045581910.1 or WP_045581911.1 or WP_045582479.1 or WP_045582660.1

23. Murein lytic transglycosylase (murein3p3p) (periplasm) (MLTGY3pp)
   Two linked disacharide tripeptide murein units (uncrosslinked, middle of chain) -> 2 N-Acetyl-D-glucosamine(anhydrous)N-Acetylmuramyl-tripeptide  (periplasm)
   Genes: WP_045580183.1 or WP_045580297.1 or WP_045581325.1 or WP_045582028.1 or WP_082108952.1 or WP_082109086.1 or WP_082109303.1

24. N-Acetyl-D-glucosamine(anhydrous)N-Acetylmuramyl-tripeptide amidase (periplasm) (AGM3PApp)
   N-Acetyl-D-glucosamine(anhydrous)N-Acetylmuramyl-tripeptide + H2O -> L-alanine-D-glutamate-meso-2,6-diaminoheptanedioate + N-Acetyl-D-glucosamine(anhydrous)N-Acetylmuramic acid  (periplasm)
   Genes: WP_045581773.1 or WP_045584608.1

25. GlcNAc-anhMurNAc tripeptide transport in via proton symport (periplasm) (AGM3Pt2pp)
   N-Acetyl-D-glucosamine(anhydrous)N-Acetylmuramyl-tripeptide [periplasm] + H+ [periplasm] -> N-Acetyl-D-glucosamine(anhydrous)N-Acetylmuramyl-tripeptide [cytosol] + H+ [cytosol]
   Genes: WP_045584065.1 or WP_045584222.1

26. N-Acetyl-D-glucosamine(anhydrous)N-Acetylmuramyl-tripeptide amidase (AGM3PA)
   N-Acetyl-D-glucosamine(anhydrous)N-Acetylmuramyl-tripeptide + H2O -> L-alanine-D-glutamate-meso-2,6-diaminoheptanedioate + N-Acetyl-D-glucosamine(anhydrous)N-Acetylmuramic acid  (cytosol)
   Genes: WP_045580686.1

27. N-Acetyl-D-glucosamine(anhydrous)N-Acetylmuramyl-tripeptide beta -1,4-N-acetylglucosaminidase (AGM3PH)
   N-Acetyl-D-glucosamine(anhydrous)N-Acetylmuramyl-tripeptide + H2O -> N-Acetyl-D-glucosamine + 1,6-anhydrous-N-Acetylmuramyl-tripeptide  (cytosol)
   Genes: WP_045584406.1

28. Anhydrous-N-Acetylmuramyl-tripeptide amidase (AM3PA)
   1,6-anhydrous-N-Acetylmuramyl-tripeptide + H2O -> L-alanine-D-glutamate-meso-2,6-diaminoheptanedioate + 1,6-anhydrous-N-Acetylmuramate  (cytosol)
   Genes: WP_045580686.1

29. Murein L,D-endopeptidase (murein5px3p) (periplasm) (MLDEP2pp)
   H2O + Two disacharide linked murein units, pentapeptide corsslinked tripeptide (A2pm->A2pm) (middle of chain) -> Two linked disacharide pentapeptide and tripeptide murein units (uncrosslinked, middle of chain)  (periplasm)
   Genes: WP_045580140.1 or WP_045580461.1 or WP_045581383.1 or WP_045581910.1 or WP_045581911.1 or WP_045582479.1 or WP_045582660.1

30. Murein lytic transglycosylase (murein4p3p) (periplasm) (MLTGY2pp)
   Two linked disacharide tetrapeptide and tripeptide murein units (uncrosslinked, middle of chain) -> N-Acetyl-D-glucosamine(anhydrous)N-Acetylmuramyl-tripeptide + N-Acetyl-D-glucosamine(anhydrous)N-Acetylmuramyl-tetrapeptide  (periplasm)
   Genes: WP_045580183.1 or WP_045580297.1 or WP_045581325.1 or WP_045582028.1 or WP_082108952.1 or WP_082109086.1 or WP_082109303.1

Genes: WP_045580686.1, WP_045581773.1, WP_045584608.1, WP_045584406.1, WP_045584065.1, WP_045584222.1, WP_045581365.1, WP_045582637.1, WP_045580931.1, WP_052709911.1, WP_082109107.1, WP_045580140.1, WP_045580461.1, WP_045581383.1, WP_045581910.1, WP_045581911.1, WP_045582479.1, WP_045582660.1, WP_045580183.1, WP_045580297.1, WP_045581325.1, WP_045582028.1, WP_082108952.1, WP_082109086.1, WP_082109303.1